Pyrimidine salvage in Epidermidibacterium keratini EPI-7

Genome GCF_009834025.1 (Actinomycetota); 10 of 11 orthologous groups present.

- Cdd, Cytidine deaminase (COG0295; EC 3.5.4.5): EK0264_RS15170 (WP_159546632.1, 135 aa)
  (1) cytidine + H2O + H(+) = uridine + NH4(+). (2) 2'-deoxycytidine + H2O + H(+) = 2'-deoxyuridine + NH4(+)
- SsnA, Cytosine deaminase (COG0402; EC 3.5.4.1): EK0264_RS06405 (WP_225984158.1, 400 aa), EK0264_RS16905 (WP_159546916.1, 437 aa), EK0264_RS17310 (WP_159546988.1, 453 aa), EK0264_RS19185 (WP_159547303.1, 444 aa)
  cytosine + H2O + H(+) = uracil + NH4(+)
- Upp, Uracil phosphoribosyltransferase (COG0035; EC 2.4.2.9): EK0264_RS15205 (WP_159546637.1, 207 aa)
  UMP + diphosphate = 5-phospho-alpha-D-ribose 1-diphosphate + uracil
- PyrR, Uracil phosphoribosyltransferase (COG2065; EC 2.4.2.9): EK0264_RS01055 (WP_159542100.1, 206 aa)
  UMP + diphosphate = 5-phospho-alpha-D-ribose 1-diphosphate + uracil
- Udk, Uridine kinase (COG0572; EC 2.7.1.48): EK0264_RS00795 (WP_159542004.1, 185 aa)
  (1) uridine + ATP = UMP + ADP + H(+). (2) cytidine + ATP = CMP + ADP + H(+)
- DeoA, Thymidine phosphorylase (COG0213; EC 2.4.2.4): EK0264_RS15175 (WP_159546633.1, 426 aa)
  thymidine + phosphate = 2-deoxy-alpha-D-ribose 1-phosphate + thymine
- NrdA, Ribonucleotide reductase alpha subunit (COG0209; EC 1.17.4.1): EK0264_RS17755 (WP_159547060.1, 962 aa)
  a 2'-deoxyribonucleoside 5'-diphosphate + [thioredoxin]-disulfide + H2O = a ribonucleoside 5'-diphosphate + [thioredoxin]-dithiol
- Tdk, Thymidine kinase (COG1435; EC 2.7.1.21): EK0264_RS18360 (WP_225983978.1, 240 aa)
  thymidine + ATP = dTMP + ADP + H(+)
- Udp, Uridine phosphorylase (COG2820; EC 2.4.2.3): EK0264_RS16900 (WP_225984264.1, 210 aa)
  uridine + phosphate = alpha-D-ribose 1-phosphate + uracil
- URH1, Pyrimidine-specific ribonucleoside hydrolase (COG1957; EC 3.2.2.8): EK0264_RS02150 (WP_159542454.1, 330 aa), EK0264_RS09080 (WP_225984221.1, 325 aa)
  a pyrimidine ribonucleoside + H2O = a pyrimidine nucleobase + D-ribose
Not found in this genome: NrdB (COG0208)
